EMBL GEMs Kribbella catacumbae DSM 19601: Cysteine Metabolism
Organism: Kribbella catacumbae DSM 19601
10 reactions and 20 genes.
The model file names no subsystems; reactions are grouped by the subsystem or pathway that their identifiers have in BiGG, VMH, KEGG or MetaCyc, so a group may be only a fragment of its pathway.

- Cys-Gly + H2O → L-Cysteine + Glycine in the cytosol. Alanyl aminopeptidase (cys-gly) (EC 3.4.13.18), encoded by WP_020385652.1 or WP_020387631.1 or WP_020391213.1 or WP_020391466.1.
- L-Cysteine + H2O → Hydrogen sulfide + Ammonium + Pyruvate in the cytosol. Cysteine Desulfhydrase (EC 4.4.1.8), encoded by WP_020390508.1 or WP_020390940.1.
- O-Acetyl-L-serine + Hydrogen sulfide → Acetate + L-Cysteine + H+ in the cytosol. Cysteine synthase (EC 2.5.1.65), encoded by WP_020384983.1 or WP_020387167.1 or WP_026163773.1 or WP_040453895.1.
- L-Cysteine → L-Alanine + Sulfur in the cytosol. Cysteine desulfurase, encoded by WP_020391213.1.
- 2-Oxoglutarate + L-Cysteine ⇌ L-Glutamate + Mercaptopyruvate in the cytosol. Cysteine transaminase (EC 2.6.1.3), encoded by WP_020387185.1.
- ATP + GTP + H2O + Sulfate → Adenosine 5'-phosphosulfate + GDP + Phosphate + Diphosphate in the cytosol. Sulfate adenyltransferase (EC 2.7.7.4), encoded by WP_020388110.1 or (WP_020384771.1 and WP_020384772.1).
- Adenosine 5'-phosphosulfate + ATP → ADP + H+ + 3'-Phosphoadenylyl sulfate in the cytosol. Adenylyl-sulfate kinase (EC 2.7.1.25), encoded by WP_020387525.1 or (WP_020384771.1 and WP_020384772.1).
- 3'-Phosphoadenylyl sulfate + Reduced thioredoxin → 2 H+ + Adenosine 3',5'-bisphosphate + Sulfite + Oxidized thioredoxin in the cytosol. Phosphoadenylyl-sulfate reductase (thioredoxin) (EC 1.8.4.8), encoded by WP_020384770.1 or WP_020385197.1 or WP_020385850.1.
- H2O + Adenosine 3',5'-bisphosphate → AMP + Phosphate in the cytosol. 3',5'-bisphosphate nucleotidase (EC 3.1.3.7), encoded by WP_020385167.1.
- Acetyl-CoA + L-Serine ⇌ O-Acetyl-L-serine + CoA in the cytosol. Serine O-acetyltransferase (EC 2.3.1.30), encoded by WP_020384806.1.